Gut microbiome atlas model msp_0919: Glycolysis / Gluconeogenesis
Organism: unclassified Sutterella (metagenomic species pangenome msp_0919)
13 reactions.
The model file names no subsystems; reactions are grouped by the subsystem or pathway that their identifiers have in BiGG, VMH, KEGG or MetaCyc, so a group may be only a fragment of its pathway.

- 2-Phospho-D-glycerate <=> H2O + Phosphoenolpyruvate in the cytosol. 2-Phospho-D-glycerate hydro-lyase (EC 4.2.1.11), no gene assigned.
- H2O + NAD + Acetaldehyde => NADH + Acetate + 2 H+ in the cytosol. Acetaldehyde:NAD+ oxidoreductase (EC 1.2.1.3, 1.2.1.5), no gene assigned.
- ATP + CoA + Acetate <=> ADP + Phosphate + Acetyl-CoA in the cytosol. Acetate:CoA ligase (ADP-forming) (EC 6.2.1.13), no gene assigned.
- Glucose-1-phosphate <=> D-glucose-6-phosphate in the cytosol. alpha-D-Glucose 1-phosphate 1,6-phosphomutase (EC 5.4.2.2, 5.4.2.5), no gene assigned.
- D-glucose-6-phosphate <=> beta-D-Glucose 6-phosphate in the cytosol. alpha-D-Glucose 6-phosphate ketol-isomerase (EC 5.1.3.15, 5.3.1.9), no gene assigned.
- beta-D-Glucose 6-phosphate <=> D-fructose-6-phosphate in the cytosol. beta-D-Glucose 6-phosphate ketol-isomerase (EC 5.3.1.9), no gene assigned.
- Glyceraldehyde3-phosphate <=> Glycerone-phosphate in the cytosol. D-Glyceraldehyde-3-phosphate ketol-isomerase (EC 5.3.1.1), no gene assigned.
- NAD + Phosphate + Glyceraldehyde3-phosphate <=> NADH + 1,3-Bisphospho-D-glycerate in the cytosol. D-Glyceraldehyde-3-phosphate:NAD+ oxidoreductase(phosphorylating) (EC 1.2.1.12, 1.2.1.13, 1.2.1.59), no gene assigned.
- ADP + 1,3-Bisphospho-D-glycerate => ATP + H+ + 3-Phosphoglycerate in the cytosol. ATP:3-phospho-D-glycerate 1-phosphotransferase (EC 2.7.2.3), no gene assigned.
- 2-Phospho-D-glycerate <=> 3-Phosphoglycerate in the cytosol. 2-Phospho-D-glycerate 2,3-phosphomutase (EC 5.4.2.1, 5.4.2.4), no gene assigned.
- D-Glucose <=> beta-D-Glucose in the cytosol. alpha-D-Glucose 1-epimerase (EC 5.1.3.3), no gene assigned.
- ATP + beta-D-Glucose => ADP + beta-D-Glucose 6-phosphate in the cytosol. ATP:D-glucose 6-phosphotransferase (EC 2.7.1.1, 2.7.1.2), no gene assigned.
- CoA + Pyruvate + 2 Oxidizedferredoxin => CO2 + Acetyl-CoA + 2 H+ + 2 Reducedferredoxin in the cytosol. pyruvate:ferredoxin 2-oxidoreductase (CoA-acetylating) (EC 1.2.7.1), no gene assigned.